# Porphyrin metabolism - Acinetobacter variabilis
KEGG pathway avb00860
Organism: Acinetobacter variabilis (Prokaryotes > Bacteria > other Gammaproteobacteria > Acinetobacter)
Genes are placed on KEGG's reference pathway by orthology. The organism may not use every step.
Class: Metabolism > Metabolism of cofactors and vitamins

Porphyrins are a group of chemical compounds with the backbone ring structure consisting of four linked pyrrole units. Metal complexes of porphyrins, as well as those of corrinoids with the one-carbon shorter ring structure, play important biological roles. They include iron-containing heme, magnesium-containing chlorophyll, nickel-containing coenzyme F430 and cobalt-containing cobamide (such as vitamin B12 coenzyme) as shown in this map.

Heme biosynthesis, plants and bacteria, glutamate => heme (module M00121, complete in this genome):
Step 1: L-Glutamate => L-Glutamyl-tRNA(Glu). tRNA(Glu) + L-Glutamate + ATP <=> L-Glutamyl-tRNA(Glu) + Diphosphate + AMP (R05578, EC 6.1.1.17). Catalysed by glutamyl-tRNA synthetase: gltX (RYU24_03250).
Step 2: L-Glutamyl-tRNA(Glu) => (S)-4-Amino-5-oxopentanoate. L-Glutamyl-tRNA(Glu) + NADPH + H+ <=> (S)-4-Amino-5-oxopentanoate + tRNA(Glu) + NADP+ (R04109, EC 1.2.1.70). Catalysed by glutamyl-tRNA reductase: hemA (RYU24_08680).
Step 3: (S)-4-Amino-5-oxopentanoate => 5-Aminolevulinate. 5-Aminolevulinate <=> (S)-4-Amino-5-oxopentanoate (R02272, EC 5.4.3.8). Catalysed by glutamate-1-semialdehyde 2,1-aminomutase: hemL (RYU24_18980).
Step 4: 5-Aminolevulinate => Porphobilinogen. 2 5-Aminolevulinate <=> Porphobilinogen + 2 H2O (R00036, EC 4.2.1.24). Catalysed by porphobilinogen synthase: hemB (RYU24_23270).
Step 5: Porphobilinogen => Hydroxymethylbilane. 4 Porphobilinogen + H2O <=> Hydroxymethylbilane + 4 Ammonia (R00084, EC 2.5.1.61). Catalysed by hydroxymethylbilane synthase: hemC (RYU24_28200).
Step 6: Hydroxymethylbilane => Uroporphyrinogen III. Hydroxymethylbilane <=> Uroporphyrinogen III + H2O (R03165, EC 4.2.1.75). Catalysed by uroporphyrinogen-III synthase: hemD (RYU24_28190).
Step 7: Uroporphyrinogen III => Coproporphyrinogen III. Uroporphyrinogen III <=> Coproporphyrinogen III + 4 CO2 (R03197, EC 4.1.1.37). Catalysed by uroporphyrinogen decarboxylase: hemE (RYU24_20790).
Step 8: Coproporphyrinogen III => Protoporphyrinogen IX. Coproporphyrinogen III + Oxygen <=> Protoporphyrinogen IX + 2 CO2 + 2 H2O (R03220, EC 1.3.3.3). Catalysed by coproporphyrinogen III oxidase: hemF (RYU24_04200). Alternatively: Coproporphyrinogen III + 2 S-Adenosyl-L-methionine <=> Protoporphyrinogen IX + 2 CO2 + 2 L-Methionine + 2 5'-Deoxyadenosine (R06895, EC 1.3.98.3). Catalysed by oxygen-independent coproporphyrinogen III oxidase: hemN (RYU24_04210).
Step 9: Protoporphyrinogen IX => Protoporphyrin. Protoporphyrinogen IX + 3 Acceptor <=> Protoporphyrin + 3 Reduced acceptor (R12605, EC 1.3.99.-). Catalysed by protoporphyrinogen IX oxidase: RYU24_23820.
Step 10: Protoporphyrin => Heme. Protoporphyrin + Fe2+ <=> Heme + 2 H+ (R00310, EC 4.98.1.1). Catalysed by protoporphyrin/coproporphyrin ferrochelatase: hemH (RYU24_27440).

Siroheme biosynthesis, glutamyl-tRNA => siroheme (module M00846, complete in this genome):
Step 1: L-Glutamyl-tRNA(Glu) => (S)-4-Amino-5-oxopentanoate. Reaction R04109 (hemA), as in step 2 of module M00121.
Step 2: (S)-4-Amino-5-oxopentanoate => 5-Aminolevulinate. Reaction R02272 (hemL), as in step 3 of module M00121.
Step 3: 5-Aminolevulinate => Porphobilinogen. Reaction R00036 (hemB), as in step 4 of module M00121.
Step 4: Porphobilinogen => Hydroxymethylbilane. Reaction R00084 (hemC), as in step 5 of module M00121.
Step 5: Hydroxymethylbilane => Uroporphyrinogen III. Reaction R03165 (hemD), as in step 6 of module M00121.
Step 6: Uroporphyrinogen III => Precorrin 2. 2 S-Adenosyl-L-methionine + Uroporphyrinogen III <=> 2 S-Adenosyl-L-homocysteine + Precorrin 2 (R03194, EC 2.1.1.107). Catalysed by uroporphyrin-III C-methyltransferase / precorrin-2 dehydrogenase / sirohydrochlorin ferrochelatase: cysG (RYU24_08400).
Step 7: Precorrin 2 => Sirohydrochlorin. Precorrin 2 + NAD+ <=> Sirohydrochlorin + NADH + H+ (R03947, EC 1.3.1.76). Catalysed by uroporphyrin-III C-methyltransferase / precorrin-2 dehydrogenase / sirohydrochlorin ferrochelatase: cysG.
Step 8: Sirohydrochlorin => Siroheme. Siroheme + 2 H+ <=> Fe2+ + Sirohydrochlorin (R02864, EC 4.99.1.4). Catalysed by uroporphyrin-III C-methyltransferase / precorrin-2 dehydrogenase / sirohydrochlorin ferrochelatase: cysG.

Further reactions:
- Cob(II)yrinate a,c diamide => Adenosyl cobyrinate a,c diamide. 2 ATP + 2 Cob(II)yrinate a,c diamide + [Reduced NADPH---hemoprotein reductase] <=> 2 Triphosphate + 2 Adenosyl cobyrinate a,c diamide + [Oxidized NADPH---hemoprotein reductase] (R12184, EC 2.5.1.17). Catalysed by cob(I)alamin adenosyltransferase: RYU24_24880.
- Coproporphyrin III => Fe-coproporphyrin III. Fe-coproporphyrin III + 2 H+ <=> Coproporphyrin III + Fe2+ (R11329, EC 4.99.1.9). Catalysed by protoporphyrin/coproporphyrin ferrochelatase: hemH.
- Cob(I)yrinate a,c diamide => Adenosyl cobyrinate a,c diamide. Cob(I)yrinate a,c diamide + ATP <=> Adenosyl cobyrinate a,c diamide + Triphosphate (R05220, EC 2.5.1.17). Catalysed by cob(I)alamin adenosyltransferase: RYU24_24880.
- Uroporphyrinogen I => Coproporphyrinogen I. Uroporphyrinogen I <=> Coproporphyrinogen I + 4 CO2 (R04972, EC 4.1.1.37). Catalysed by uroporphyrinogen decarboxylase: hemE.
- Fe2+ => Fe3+. Oxygen + 4 Fe2+ + 4 H+ <=> 4 Fe3+ + 2 H2O (R00078, EC 1.16.3.1). Catalysed by bacterioferritin: bfrB (RYU24_03620), bfrA (RYU24_24120).
- Heme => Heme O. Heme + H2O + trans,trans-Farnesyl diphosphate <=> Heme O + Diphosphate (R07411, EC 2.5.1.141). Catalysed by heme o synthase: cyoE (RYU24_13080).
- Cob(I)alamin => Cobamide coenzyme. ATP + Cob(I)alamin <=> Triphosphate + Cobamide coenzyme (R01492, EC 2.5.1.17). Catalysed by cob(I)alamin adenosyltransferase: RYU24_24880.
- Cobinamide => Adenosyl cobinamide. ATP + Cobinamide <=> Triphosphate + Adenosyl cobinamide (R07268, EC 2.5.1.17). Catalysed by cob(I)alamin adenosyltransferase: RYU24_24880.

Modules complete in this genome:
- Heme biosynthesis, plants and bacteria, glutamate => heme (M00121)
- Siroheme biosynthesis, glutamyl-tRNA => siroheme (M00846)
